Glutathione metabolism - Francisella hispaniensis 3523
KEGG pathway fcn00480
Organism: Francisella hispaniensis 3523 (Prokaryotes > Bacteria > other Gammaproteobacteria > Francisella)
Projected from a reference pathway through KEGG orthologs, so not all of it need apply to this organism.
Class: Metabolism > Metabolism of other amino acids

## Glutathione biosynthesis, glutamate => glutathione (module M00118, complete in this genome)
(1) L-Glutamate => gamma-L-Glutamyl-L-cysteine. ATP + L-Glutamate + L-Cysteine <=> ADP + Orthophosphate + gamma-L-Glutamyl-L-cysteine (R00894, EC 6.3.2.2). Catalysed by glutamate---cysteine ligase: FN3523_0262.
(2) gamma-L-Glutamyl-L-cysteine => Glutathione. ATP + gamma-L-Glutamyl-L-cysteine + Glycine <=> ADP + Orthophosphate + Glutathione (R00497, EC 6.3.2.3). Catalysed by glutathione synthase: FN3523_0981.

## Further reactions
* 5-Oxoproline => L-Glutamate. ATP + 5-Oxoproline + 2 H2O <=> ADP + Orthophosphate + L-Glutamate (R00251, EC 3.5.2.9). Catalysed by 5-oxoprolinase (ATP-hydrolysing) subunit B: FN3523_0066.
* NADPH + Glutathione disulfide => NADP+ + Glutathione. 2 Glutathione + NADP+ <=> Glutathione disulfide + NADPH + H+ (R00115, EC 1.8.1.7). Catalysed by glutathione reductase (NADPH): FN3523_0951.
* Glutathione => Glutathione disulfide. Hydrogen peroxide + 2 Glutathione <=> Glutathione disulfide + 2 H2O (R00274, EC 1.11.1.9). Catalysed by glutathione peroxidase: FN3523_0687.
* Glutathione => Cys-Gly + L-Glutamate. Glutathione + H2O <=> Cys-Gly + L-Glutamate (R00494, EC 3.4.19.13). Catalysed by gamma-glutamyltranspeptidase / glutathione hydrolase: FN3523_1197.
* Cys-Gly => Glycine + L-Cysteine. Cys-Gly + H2O <=> L-Cysteine + Glycine (R00899, EC 3.4.11.1, 3.4.11.2). Catalysed by leucyl aminopeptidase: FN3523_0609, FN3523_1095; aminopeptidase N: FN3523_1843.
* Glutathione + L-Amino acid => (5-L-Glutamyl)-L-amino acid + Cys-Gly. Glutathione + L-Amino acid <=> Cys-Gly + (5-L-Glutamyl)-L-amino acid (R01262, EC 2.3.2.2). Catalysed by gamma-glutamyltranspeptidase / glutathione hydrolase: FN3523_1197.
* R-S-Glutathione => R-S-Cysteinylglycine + L-Glutamate. R-S-Glutathione + H2O <=> R-S-Cysteinylglycine + L-Glutamate (R03916, EC 2.3.2.2). Catalysed by gamma-glutamyltranspeptidase / glutathione hydrolase: FN3523_1197.
* R-S-Cysteinylglycine => S-Substituted L-cysteine + Glycine. R-S-Cysteinylglycine + H2O <=> S-Substituted L-cysteine + Glycine (R04951, EC 3.4.11.1, 3.4.11.2). Catalysed by leucyl aminopeptidase: FN3523_0609, FN3523_1095; aminopeptidase N: FN3523_1843.
* NADP+ => NADPH. Isocitrate + NADP+ <=> 2-Oxoglutarate + CO2 + NADPH + H+ (R00267, EC 1.1.1.42). Catalysed by isocitrate dehydrogenase: Isocitrate dehydrogenase [NADP] (FN3523_1500).
* Putrescine => Spermidine. S-Adenosylmethioninamine + Putrescine <=> 5'-Methylthioadenosine + Spermidine (R01920, EC 2.5.1.16). Catalysed by spermidine synthase: FN3523_0490.
* Cadaverine => Aminopropylcadaverine. S-Adenosylmethioninamine + Cadaverine <=> 5'-Methylthioadenosine + Aminopropylcadaverine (R08359, EC 2.5.1.16). Catalysed by spermidine synthase: FN3523_0490.

## Modules complete in this genome
* Glutathione biosynthesis, glutamate => glutathione (M00118)
